Thymidylate biosynthesis in Kyrpidia tusciae DSM 2912

Genome GCF_000092905.1 (Bacilli); 3 of 7 orthologous groups present.

- Dut, dUTP pyrophosphatase (dUTPase) (COG0756; EC 3.6.1.23): BTUS_RS07770 (WP_041305349.1, 167 aa)
  dUTP + H2O = dUMP + diphosphate + H(+)
- ThyX, Thymidylate synthase, FAD-dependent (COG1351; EC 2.1.1.148): BTUS_RS11830 (WP_013076304.1, 500 aa)
  dUMP + (6R)-5,10-methylene-5,6,7,8-tetrahydrofolate + NADPH + H(+) = dTMP + (6S)-5,6,7,8-tetrahydrofolate + NADP(+)
- Tmk, Thymidylate kinase (COG0125; EC 2.7.4.9): BTUS_RS00240 (WP_013074115.1, 209 aa)
  dTMP + ATP = dTDP + ADP
Not found in this genome: NrdD (COG1328), Dcd (COG0717), Dut2 (COG4508), ThyA (COG0207)
